A KEGG organism pathway
Organism: Nyctereutes procyonoides (raccoon dog) (Eukaryotes > Animals > Mammals > Carnivora)
Projected from a reference pathway through KEGG orthologs, so not all of it need apply to this organism.

Genes:
* TYRO3 (129504191): TYRO3 protein tyrosine kinase 3 [K05116; EC 2.7.10.1]
* 129521879: CD209 antigen-like protein 2 [K06563]
* 129500706: LOW QUALITY PROTEIN: prohibitin 1-like [K17080]
* 129512059: prohibitin 1-like [K17080]
* PHB1 (129515273): prohibitin 1 [K17080]
* HAVCR1 (129509901): hepatitis A virus cellular receptor 1 isoform X1 [K20413]
* MXRA8 (129496575): matrix remodeling-associated protein 8 isoform X1 [K24402]

The pathway described above: Virion - Flavivirus and Alphavirus - Nyctereutes procyonoides (raccoon dog)
KEGG pathway npo03264
Class: Genetic Information Processing > Information processing in viruses
